Alanine, aspartate and glutamate metabolism - Flavobacterium nakdongense
KEGG pathway fnd00250
Organism: Flavobacterium nakdongense (Prokaryotes > Bacteria > Bacteroidota > Flavobacterium)
Genes are placed on KEGG's reference pathway by orthology. The organism may not use every step.
Only part of this genome's gene assignments is listed here.
Class: Metabolism > Amino acid metabolism

[Reactions]
  L-Glutamate <=> Ammonia + 2-Oxoglutarate. L-Glutamate + NADP+ + H2O <=> 2-Oxoglutarate + Ammonia + NADPH + H+ (R00248, EC 1.4.1.4). Catalysed by glutamate dehydrogenase (NADP+): gdhA (RF683_00765).
  L-Glutamate => L-Glutamine. ATP + L-Glutamate + Ammonia <=> ADP + Orthophosphate + L-Glutamine (R00253, EC 6.3.1.2). Catalysed by glutamine synthetase: RF683_04375.
  L-Glutamine => Ammonia + L-Glutamate. L-Glutamine + H2O <=> L-Glutamate + Ammonia (R00256, EC 6.3.5.5). Catalysed by carbamoyl-phosphate synthase large subunit: carB (RF683_03600); carbamoyl-phosphate synthase small subunit: carA (RF683_08065).
  L-Glutamine => Carbamoyl phosphate. 2 ATP + L-Glutamine + HCO3- + H2O <=> 2 ADP + Orthophosphate + L-Glutamate + Carbamoyl phosphate (R00575, EC 6.3.5.5). Catalysed by carbamoyl-phosphate synthase large subunit: carB; carbamoyl-phosphate synthase small subunit: carA.
  L-Glutamine => D-Glucosamine 6-phosphate. L-Glutamine + D-Fructose 6-phosphate <=> L-Glutamate + D-Glucosamine 6-phosphate (R00768, EC 2.6.1.16). Catalysed by glutamine---fructose-6-phosphate transaminase (isomerizing): glmS (RF683_01185).
  (S)-1-Pyrroline-5-carboxylate <=> L-Glutamate. (S)-1-Pyrroline-5-carboxylate + NAD+ + 2 H2O <=> L-Glutamate + NADH + H+ (R00707, EC 1.2.1.88). Catalysed by 1-pyrroline-5-carboxylate dehydrogenase: pruA (RF683_01705).
  (S)-1-Pyrroline-5-carboxylate <=> L-Glutamate. (S)-1-Pyrroline-5-carboxylate + NADP+ + 2 H2O <=> L-Glutamate + NADPH + H+ (R00708, EC 1.2.1.88). Catalysed by 1-pyrroline-5-carboxylate dehydrogenase: pruA.
  L-Aspartate <=> L-Asparagine. ATP + L-Aspartate + L-Glutamine + H2O <=> AMP + Diphosphate + L-Asparagine + L-Glutamate (R00578, EC 6.3.5.4). Catalysed by asparagine synthase (glutamine-hydrolysing): asnB (RF683_07690).
  N6-(1,2-Dicarboxyethyl)-AMP => Fumarate. N6-(1,2-Dicarboxyethyl)-AMP <=> Fumarate + AMP (R01083, EC 4.3.2.2). Catalysed by adenylosuccinate lyase: purB (RF683_07275).
